Heme O biosynthesis in Ensifer oleiphilus

Class: Porphyrin-containing compound metabolism. Proteins placed by automatic annotation (unreviewed entries).

Sub-pathway: heme O from protoheme
Step 1 of 1: heme o synthase (EC 2.5.1.141). Genes: ctaB (HT585_04155, A0A7Y6Q2T9)
  heme b + (2E,6E)-farnesyl diphosphate + H2O = Fe(II)-heme o + diphosphate [RHEA:28070]
